Organism: Thiohalocapsa marina. Proteins placed by automatic annotation (unreviewed entries).

Sub-pathway: D-alanine from L-alanine
Step 1 of 1: alanine racemase (EC 5.1.1.1). Genes: alr (F2Q65_09995, A0A5M8FKN8)
  L-alanine = D-alanine [RHEA:20249]

Pathway: D-alanine biosynthesis (amino-acid biosynthesis) in Thiohalocapsa marina.
